EMBL GEMs Domibacillus enclensis NIO 1016: Amino acids and related molecules
Organism: Domibacillus enclensis NIO 1016
27 reactions and 24 genes.
The model file names no subsystems; reactions are grouped by the subsystem or pathway that their identifiers have in BiGG, VMH, KEGG or MetaCyc, so a group may be only a fragment of its pathway.

reaction | equation | compartment | EC | gene rule | PMID
ACODA_1: Acetylornithine deacetylase | N2-Acetyl-L-ornithine + H2O → Acetate + L Ornithine | cytosol | 3.5.1.14, 3.5.1.16 | WP_045851897.1 | -
ADPDA: N6 acetyl LL 2 6 diaminoheptanedioate amidohydrolase | H2O + N6 Acetyl LL 2 6 diaminopimelate ⇌ LL-2,6-Diaminoheptanedioate + Acetate | cytosol | - | WP_045851500.1 | -
OCBT_1: Ornithine carbamoyltransferase | Carbamoyl phosphate + L Ornithine ⇌ L-Citrulline + H+ + Phosphate | cytosol | 2.1.3.3 | WP_045851353.1 | -
ORNTA_1: Ornithine transaminase | 2-Oxoglutarate + L Ornithine → L-Glutamate + L-Glutamate 5-semialdehyde | cytosol | 2.6.1.13 | WP_045850199.1 | -
APTA1i: Acetyl L L diaminopimelate aminotransferase | L-Glutamate + N Acetyl L 2 amino 6 oxopimelate → 2-Oxoglutarate + N6 Acetyl LL 2 6 diaminopimelate | cytosol | - | WP_045851514.1 | -
HSTPTr: Histidinol phosphate transaminase | L-Glutamate + 3-(Imidazol-4-yl)-2-oxopropyl phosphate → 2-Oxoglutarate + H+ + L-Histidinol phosphate | cytosol | 2.6.1.9 | WP_045851430.1 or WP_045851557.1 | -
ORNTAC_1: Ornithine transacetylase | N2-Acetyl-L-ornithine + L-Glutamate ⇌ N-Acetyl-L-glutamate + L Ornithine | cytosol | 2.3.1.35 | WP_045851907.1 | -
APATi: Tetrahydrodipicolinate acetyltransferase | Acetyl-CoA + H2O + 2,3,4,5-Tetrahydrodipicolinate → CoA + N Acetyl L 2 amino 6 oxopimelate | cytosol | 2.3.1.-, 2.3.1.89 | WP_045851552.1 | -
ARGN_1: Arginase | L-Arginine + H2O → Urea + L Ornithine | cytosol | 3.5.3.1 | WP_045850198.1 | -
DHAD3: Dihydroxy acid dehydratase  2 3 dihydroxy 3 methylpentanoate | (R)-2,3-Dihydroxy-3-methylpentanoate → H2O + R 2 Oxo 3 methylpentanoate | cytosol | - | WP_045851307.1 | -
ILEDHr: Isoleucine dehydrogenase | H2O + L-Isoleucine + NAD+ ⇌ H+ + NADH + Ammonium + R 2 Oxo 3 methylpentanoate | cytosol | 1.4.1.20, 1.4.1.9 | WP_045851169.1 | -
DM1PE: 2 3 diketo 5 methylthiopentyl 1 phosphate enolase | 2,3-diketo-5-methylthio-1-phosphopentane ⇌ H+ + 2 hydroxy 3 keto 5 methylthiopentenyl 1 phosphate | cytosol | 3.1.3.77, 5.3.2.5 | WP_045850357.1 | -
HKM1PP: 2 hydroxy 3 keto 5 methylthiopentenyl 1 phosphate phophatase | H2O + 2 hydroxy 3 keto 5 methylthiopentenyl 1 phosphate → H+ + Phosphate + 1 2 dihydroxy 3 keto 5 methylthiopentene | cytosol | - | WP_045850358.1 | -
GGTAe2: Gamma glutamyltransferase | Reduced glutathione + H2O ⇌ Cys-Gly + L-Glutamate | extracellular space | 3.4.19, 3.4.19.13 | WP_045851133.1 | -
HIBD: 3 hydroxyisobutyrate dehydrogenase | NAD+ + 3-Hydroxy-2-methylpropanoate → H+ + NADH + 2R 2 Methyl 3 oxopropanoate | cytosol | - | - | -
IG3PS_1: Imidazole glycerol 3 phosphate synthase | L-Glutamine + 5-[(5-phospho-1-deoxyribulos-1-ylamino)methylideneamino]-1-(5-phosphoribosyl)imidazole-4-carboxamide → 5-Amino-1-(5-Phospho-D-ribosyl)imidazole-4-carboxamide + D-erythro-1-(Imidazol-4-yl)glycerol 3-phosphate + L-Glutamate + 2 H+ | cytosol | 2.4.2.-, 4.1.3.-, 4.3.2. | WP_045851555.1 | -
IGPDH_1: Imidazoleglycerol phosphate dehydratase | D-erythro-1-(Imidazol-4-yl)glycerol 3-phosphate + H+ → H2O + 3-(Imidazol-4-yl)-2-oxopropyl phosphate | cytosol | 4.2.1.19 | WP_045851558.1 | -
MMSDHir: Methylmalonate semialdehyde dehydrogenase  acylating | CoA + NAD+ + S Methylmalonate semialdehyde → CO2 + NADH + Propanoyl-CoA | cytosol | - | WP_045852596.1 | -
PRAMPC_1: Phosphoribosyl AMP cyclohydrolase | H+ + H2O + 1-(5-Phosphoribosyl)-AMP → 1-(5-Phosphoribosyl)-5-[(5-phosphoribosylamino)methylideneamino]imidazole-4-carboxamide | cytosol | 3.5.4.19 | WP_045851554.1 | -
SALADC2: Sulfinoalanine decarboxylase | L-Cysteate → CO2 + Taurine | cytosol | 4.1.1.15, 4.1.1.29 | - | -
SHSL3: O succinylhomoserine lyase  methanethiol | O-Succinyl-L-homoserine + Methanethiol → H+ + L-Methionine + Succinate | cytosol | 4.2.99.9 | WP_045851533.1 | -
METSR_R2: L methionine R oxide  H2O2 | Hydrogen peroxide + L-Methionine → H2O + L methionine R oxide | cytosol | - | WP_045850565.1 | -
METSR_R1: L methionine R oxide reductase  trdrd | Reduced thioredoxin + L methionine R oxide → H2O + L-Methionine + Oxidized thioredoxin | cytosol | - | WP_045850565.1 | -
METSR_S2: L methionine S oxide reductase  H2O2 | Hydrogen peroxide + L-Methionine → H2O + L Methionine S oxide | cytosol | - | WP_045850566.1 | -
METSR_S1: L methionine S oxide reductase  trdrd | Reduced thioredoxin + L Methionine S oxide → H2O + L-Methionine + Oxidized thioredoxin | cytosol | 1.8.4.13, 1.8.4.14 | WP_045850566.1 | -
TRPAS1: Tryptophanase  L cysteine | L-Cysteine + H2O → H+ + Hydrogen sulfide + Ammonium + Pyruvate | cytosol | 4.4.1.1, 4.4.1.28, 4.4.1.8 | WP_045850819.1 | -
UNK5: 2 keto 4 methylthiobutyrate transamination | L-Aspartate + 2-keto-4-methylthiobutyrate → L-Methionine + Oxaloacetate | cytosol | - | WP_045850356.1 | -

Genes: WP_045851897.1, WP_045851500.1, WP_045851552.1, WP_045851514.1, WP_045850198.1, WP_045851307.1, WP_045850357.1, WP_045851133.1, WP_045850358.1, WP_045851430.1, WP_045851557.1, WP_045851555.1, WP_045851558.1, WP_045851169.1, WP_045850565.1, WP_045850566.1, WP_045852596.1, WP_045851353.1, WP_045850199.1, WP_045851907.1, WP_045851554.1, WP_045851533.1, WP_045850819.1, WP_045850356.1